A KEGG organism pathway
Organism: Klebsiella aerogenes KCTC 2190 (Prokaryotes > Bacteria > Enterobacteria > Klebsiella)
Projected from a reference pathway through KEGG orthologs, so not all of it need apply to this organism.

[Reaction sequence 1]
Step 1: alpha-D-Glucose => alpha-D-Glucose 6-phosphate. ATP + alpha-D-Glucose <=> ADP + alpha-D-Glucose 6-phosphate (R01786, EC 2.7.1.2). Catalysed by glucokinase: glk (EAE_00265), glk (EAE_16135).
Step 2: alpha-D-Glucose 6-phosphate <=> D-Fructose 6-phosphate (R13199, EC 5.3.1.9). Catalysed by glucose-6-phosphate isomerase: pgi (EAE_08345).
Step 3: D-Fructose 6-phosphate => D-Fructose 1,6-bisphosphate. ATP + D-Fructose 6-phosphate <=> ADP + D-Fructose 1,6-bisphosphate (R00756, EC 2.7.1.11). Catalysed by 6-phosphofructokinase 1: EAE_07545; 6-phosphofructokinase 2: EAE_16965.
Step 4: D-Fructose 1,6-bisphosphate <=> Glycerone phosphate + D-Glyceraldehyde 3-phosphate (R01068, EC 4.1.2.13). Catalysed by fructose-bisphosphate aldolase, class II: EAE_02960; fructose-bisphosphate aldolase, class I: EAE_23670.
Step 5: Glycerone phosphate <=> D-Glyceraldehyde 3-phosphate. D-Glyceraldehyde 3-phosphate <=> Glycerone phosphate (R01015, EC 5.3.1.1). Catalysed by triosephosphate isomerase (TIM): tpiA (EAE_06480).
Step 6: D-Glyceraldehyde 3-phosphate <=> 3-Phospho-D-glyceroyl phosphate. D-Glyceraldehyde 3-phosphate + Orthophosphate + NAD+ <=> 3-Phospho-D-glyceroyl phosphate + NADH + H+ (R01061, EC 1.2.1.12). Catalysed by glyceraldehyde 3-phosphate dehydrogenase (phosphorylating): EAE_20370, gapA (EAE_21720).
Step 7: 3-Phospho-D-glyceroyl phosphate <=> 3-Phospho-D-glycerate. ATP + 3-Phospho-D-glycerate <=> ADP + 3-Phospho-D-glyceroyl phosphate (R01512, EC 2.7.2.3). Catalysed by phosphoglycerate kinase: pgk (EAE_02965).
Step 8: 3-Phospho-D-glycerate <=> 2-Phospho-D-glycerate. 2-Phospho-D-glycerate <=> 3-Phospho-D-glycerate (R01518, EC 5.4.2.11, 5.4.2.12). Catalysed by 2,3-bisphosphoglycerate-dependent phosphoglycerate mutase: gpmA (EAE_14280); 2,3-bisphosphoglycerate-independent phosphoglycerate mutase: EAE_06270; 2,3-bisphosphoglycerate-dependent phosphoglycerate mutase: EAE_10645.
Step 9: 2-Phospho-D-glycerate <=> Phosphoenolpyruvate. 2-Phospho-D-glycerate <=> Phosphoenolpyruvate + H2O (R00658, EC 4.2.1.11). Catalysed by enolase 1/2/3: eno (EAE_01950).
Step 10: Phosphoenolpyruvate => Pyruvate. ATP + Pyruvate <=> ADP + Phosphoenolpyruvate (R00200, EC 2.7.1.40). Catalysed by pyruvate kinase: EAE_17165, EAE_22820.

[Reaction sequence 2]
Step 1: Oxaloacetate => Phosphoenolpyruvate. ATP + Oxaloacetate <=> ADP + Phosphoenolpyruvate + CO2 (R00341, EC 4.1.1.49). Catalysed by phosphoenolpyruvate carboxykinase (ATP): EAE_05235.
Step 2: Phosphoenolpyruvate <=> 2-Phospho-D-glycerate. Reaction R00658 (eno), as in step 9 of reaction sequence 1.
Step 3: 2-Phospho-D-glycerate <=> 3-Phospho-D-glycerate. Reaction R01518 (gpmA, EAE_06270, EAE_10645), as in step 8 of reaction sequence 1.
Step 4: 3-Phospho-D-glycerate <=> 3-Phospho-D-glyceroyl phosphate. Reaction R01512 (pgk), as in step 7 of reaction sequence 1.
Step 5: 3-Phospho-D-glyceroyl phosphate <=> D-Glyceraldehyde 3-phosphate. Reaction R01061 (EAE_20370, gapA), as in step 6 of reaction sequence 1.
Step 6: D-Glyceraldehyde 3-phosphate <=> Glycerone phosphate. Reaction R01015 (tpiA), as in step 5 of reaction sequence 1.
Step 7: Glycerone phosphate + D-Glyceraldehyde 3-phosphate <=> D-Fructose 1,6-bisphosphate. Reaction R01068 (EAE_02960, EAE_23670), as in step 4 of reaction sequence 1.
Step 8: D-Fructose 1,6-bisphosphate => D-Fructose 6-phosphate. D-Fructose 1,6-bisphosphate + H2O <=> D-Fructose 6-phosphate + Orthophosphate (R00762, EC 3.1.3.11). Catalysed by fructose-1,6-bisphosphatase II: glpX (EAE_06460); fructose-1,6-bisphosphatase I: EAE_09580.

[Reaction sequence 3]
Step 1: Pyruvate + Thiamin diphosphate => 2-(alpha-Hydroxyethyl)thiamine diphosphate. Pyruvate + Thiamin diphosphate <=> 2-(alpha-Hydroxyethyl)thiamine diphosphate + CO2 (R00014, EC 1.2.4.1). Catalysed by pyruvate dehydrogenase E1 component: aceE (EAE_11380).
Step 2: 2-(alpha-Hydroxyethyl)thiamine diphosphate + Enzyme N6-(lipoyl)lysine <=> [Dihydrolipoyllysine-residue acetyltransferase] S-acetyldihydrolipoyllysine + Thiamin diphosphate (R03270, EC 1.2.4.1). Catalysed by pyruvate dehydrogenase E1 component: aceE.
Step 3: [Dihydrolipoyllysine-residue acetyltransferase] S-acetyldihydrolipoyllysine <=> Acetyl-CoA + Enzyme N6-(dihydrolipoyl)lysine. Acetyl-CoA + Enzyme N6-(dihydrolipoyl)lysine <=> CoA + [Dihydrolipoyllysine-residue acetyltransferase] S-acetyldihydrolipoyllysine (R02569, EC 2.3.1.12). Catalysed by pyruvate dehydrogenase E2 component (dihydrolipoyllysine-residue acetyltransferase): aceF (EAE_11385).
- Alternative to steps 1-3: Pyruvate => Acetyl-CoA. Pyruvate + CoA + NAD+ <=> Acetyl-CoA + CO2 + NADH + H+ (R00209, EC 1.2.1.104). Catalysed by pyruvate dehydrogenase E1 component: aceE; dihydrolipoyl dehydrogenase: EAE_11390; pyruvate dehydrogenase E2 component (dihydrolipoyllysine-residue acetyltransferase): aceF. Alternatively: 2 Reduced ferredoxin + Acetyl-CoA + CO2 + 2 H+ <=> 2 Oxidized ferredoxin + Pyruvate + CoA (R01196, EC 1.2.7.1). Catalysed by pyruvate-ferredoxin/flavodoxin oxidoreductase: EAE_20590. Alternatively: Pyruvate + CoA + Oxidized flavodoxin <=> Acetyl-CoA + CO2 + Reduced flavodoxin (R10866, EC 1.2.8.1). Catalysed by pyruvate-ferredoxin/flavodoxin oxidoreductase: EAE_20590.
Step 4: Enzyme N6-(dihydrolipoyl)lysine <=> Enzyme N6-(lipoyl)lysine. Enzyme N6-(dihydrolipoyl)lysine + NAD+ <=> Enzyme N6-(lipoyl)lysine + NADH + H+ (R07618, EC 1.8.1.4). Catalysed by dihydrolipoyl dehydrogenase: EAE_11390.

[Further reactions]
- alpha-D-Glucose <=> beta-D-Glucose (R01602, EC 5.1.3.3). Catalysed by aldose 1-epimerase: galM (EAE_14285).
- beta-D-Glucose => beta-D-Glucose 6-phosphate. ATP + beta-D-Glucose <=> ADP + beta-D-Glucose 6-phosphate (R01600, EC 2.7.1.2). Catalysed by glucokinase: glk.
- alpha-D-Glucose 6-phosphate <=> beta-D-Glucose 6-phosphate (R02739, EC 5.1.3.15, 5.3.1.9). Catalysed by glucose-6-phosphate 1-epimerase: EAE_21725; glucose-6-phosphate isomerase: pgi.
- alpha-D-Glucose 6-phosphate <=> beta-D-Fructose 6-phosphate (R02740, EC 5.3.1.9). Catalysed by glucose-6-phosphate isomerase: pgi.
- Pyruvate <=> Phosphoenolpyruvate. ATP + Pyruvate + H2O <=> AMP + Phosphoenolpyruvate + Orthophosphate (R00199, EC 2.7.9.2). Catalysed by pyruvate, water dikinase: EAE_17080.
- Acetate => Acetyl-CoA. ATP + Acetate + CoA <=> AMP + Diphosphate + Acetyl-CoA (R00235, EC 6.2.1.1). Catalysed by acetyl-CoA synthetase: EAE_08630.
- Acetaldehyde <=> Acetate. Acetaldehyde + NADP+ + H2O <=> Acetate + NADPH + H+ (R00711, EC 1.2.1.-). Catalysed by aldehyde dehydrogenase: EAE_01340.
- Ethanol <=> Acetaldehyde. Ethanol + NADP+ <=> Acetaldehyde + NADPH + H+ (R00746, EC 1.1.1.2). Catalysed by alcohol/geraniol dehydrogenase (NADP+): EAE_09865; alcohol dehydrogenase (NADP+): EAE_06675.
- Ethanol <=> Acetaldehyde. Ethanol + NAD+ <=> Acetaldehyde + NADH + H+ (R00754, EC 1.1.1.1). Catalysed by S-(hydroxymethyl)glutathione dehydrogenase / alcohol dehydrogenase: EAE_20315; acetaldehyde dehydrogenase / alcohol dehydrogenase: EAE_16895; alcohol dehydrogenase, propanol-preferring: EAE_19760; alcohol dehydrogenase: EAE_06170, EAE_07475.
- D-Glucose 1-phosphate => alpha-D-Glucose. D-Glucose 1-phosphate + H2O <=> alpha-D-Glucose + Orthophosphate (R00947, EC 3.1.3.10). Catalysed by glucose-1-phosphatase: EAE_15985; glucose-1-phosphatase: EAE_07375.
- D-Glucose 1-phosphate <=> alpha-D-Glucose 6-phosphate (R00959, EC 5.4.2.2). Catalysed by phosphoglucomutase: EAE_14060.
- D-Glucose => alpha-D-Glucose 6-phosphate. Protein N(pi)-phospho-L-histidine + D-Glucose <=> Protein histidine + alpha-D-Glucose 6-phosphate (R02738, EC 2.7.1.199). Catalysed by sugar PTS system EIIA component: EAE_00375; glucose PTS system EIICB or EIICBA component: EAE_16415; maltose/glucose PTS system EIICB component: EAE_18025.
- Salicin => Salicin 6-phosphate. Protein N(pi)-phospho-L-histidine + Salicin <=> Protein histidine + Salicin 6-phosphate (R04394, EC 2.7.1.-). Catalysed by beta-glucoside (arbutin/salicin/cellobiose) PTS system EIICB component: EAE_01625; sugar PTS system EIIA component: EAE_00375.
- Salicin 6-phosphate => beta-D-Glucose 6-phosphate. Salicin 6-phosphate + H2O <=> Salicyl alcohol + beta-D-Glucose 6-phosphate (R05134, EC 3.2.1.86). Catalysed by 6-phospho-beta-glucosidase: EAE_09680, EAE_21535; 6-phospho-beta-glucosidase: celA (EAE_00580), EAE_01630, EAE_02855, EAE_14670, EAE_17965, EAE_18935, EAE_23855.
- Arbutin => Arbutin 6-phosphate. Protein N(pi)-phospho-L-histidine + Arbutin <=> Protein histidine + Arbutin 6-phosphate (R05132, EC 2.7.1.-). Catalysed by beta-glucoside (arbutin/salicin/cellobiose) PTS system EIICB component: EAE_01625; sugar PTS system EIIA component: EAE_00375.
- Arbutin 6-phosphate => beta-D-Glucose 6-phosphate. Arbutin 6-phosphate + H2O <=> Hydroquinone + beta-D-Glucose 6-phosphate (R05133, EC 3.2.1.86). Catalysed by 6-phospho-beta-glucosidase: EAE_09680, EAE_21535; 6-phospho-beta-glucosidase: celA, EAE_01630, EAE_02855, EAE_14670, EAE_17965, EAE_18935, EAE_23855.
- Ethanol => Acetaldehyde. Ethanol + Ubiquinone <=> Acetaldehyde + Ubiquinol (R09479, EC 1.1.5.5). Catalysed by alcohol dehydrogenase (quinone), cytochrome c subunit: EAE_17480.

[Compounds on the reference map, across all species]
Pyruvate; Acetyl-CoA; D-Glucose; Acetate; Oxaloacetate; Thiamin diphosphate; Phosphoenolpyruvate; Acetaldehyde; D-Fructose 6-phosphate; D-Glucose 1-phosphate; Glycerone phosphate; D-Glyceraldehyde 3-phosphate; (S)-Lactate; 3-Phospho-D-glycerate; beta-D-Glucose; 3-Phospho-D-glyceroyl phosphate; alpha-D-Glucose; D-Fructose 1,6-bisphosphate; Ethanol; 2-Phospho-D-glycerate; alpha-D-Glucose 6-phosphate; 2,3-Bisphospho-D-glycerate; beta-D-Glucose 6-phosphate; Salicin; 2-(alpha-Hydroxyethyl)thiamine diphosphate; Arbutin; Arbutin 6-phosphate; Salicin 6-phosphate; Enzyme N6-(lipoyl)lysine; Enzyme N6-(dihydrolipoyl)lysine; [Dihydrolipoyllysine-residue acetyltransferase] S-acetyldihydrolipoyllysine

This pathway is Glycolysis / Gluconeogenesis - Klebsiella aerogenes KCTC 2190.
KEGG pathway eae00010
Class: Metabolism > Carbohydrate metabolism

Glycolysis is the process of converting glucose into pyruvate and generating small amounts of ATP (energy) and NADH (reducing power). It is a central pathway that produces important precursor metabolites: six-carbon compounds of glucose-6P and fructose-6P and three-carbon compounds of glycerone-P, glyceraldehyde-3P, glycerate-3P, phosphoenolpyruvate, and pyruvate. Acetyl-CoA, another important precursor metabolite, is produced by oxidative decarboxylation of pyruvate. When the enzyme genes of this pathway are examined in completely sequenced genomes, the reaction steps of three-carbon compounds from glycerone-P to pyruvate form a conserved core module, which is found in almost all organisms and which sometimes contains operon structures in bacterial genomes. Gluconeogenesis is a synthesis pathway of glucose from noncarbohydrate precursors. It is essentially a reversal of glycolysis with minor variations of alternative paths.

[Modules complete in this genome]
- Glycolysis, core module involving three-carbon compounds (M00002)
- Gluconeogenesis, oxaloacetate => fructose-6P (M00003)
- Glycolysis (Embden-Meyerhof pathway), glucose => pyruvate (M00001)
- Pyruvate oxidation, pyruvate => acetyl-CoA (M00307)

[Related pathways]
- Citrate cycle (TCA cycle); Pentose phosphate pathway; Starch and sucrose metabolism; Pyruvate metabolism; Propanoate metabolism; Carbon fixation by Calvin cycle
